Pathway: Sulfur metabolism - Luteibacter aegosomaticola
KEGG pathway laes00920
Organism: Luteibacter aegosomaticola (Prokaryotes > Bacteria > other Gammaproteobacteria > Luteibacter)
The steps and any description are KEGG's general ones. This genome's genes are matched to them by orthology.
Class: Metabolism > Energy metabolism

[Cysteine biosynthesis, serine => cysteine (module M00021, complete in this genome)]
1. L-Serine => O-Acetyl-L-serine. L-Serine + Acetyl-CoA <=> O-Acetyl-L-serine + CoA (R00586, EC 2.3.1.30). Catalysed by serine O-acetyltransferase: L2Y96_11710.
2. O-Acetyl-L-serine + Hydrogen sulfide => L-Cysteine. O-Acetyl-L-serine + Hydrogen sulfide <=> L-Cysteine + Acetate (R00897, EC 2.5.1.47). Catalysed by cysteine synthase: L2Y96_17200, cysK (L2Y96_20090).

[Further reactions]
* Sulfate <=> Adenylyl sulfate. ATP + Sulfate <=> Diphosphate + Adenylyl sulfate (R00529, EC 2.7.7.4). Catalysed by bifunctional enzyme CysN/CysC: cysC (L2Y96_19910); sulfate adenylyltransferase subunit 2: cysD (L2Y96_19905).
* Adenylyl sulfate => 3'-Phosphoadenylyl sulfate. ATP + Adenylyl sulfate <=> ADP + 3'-Phosphoadenylyl sulfate (R00509, EC 2.7.1.25). Catalysed by bifunctional enzyme CysN/CysC: cysC.
* Sulfite <=> Hydrogen sulfide. Hydrogen sulfide + 3 NADP+ + 3 H2O <=> Sulfite + 3 NADPH + 3 H+ (R00858, EC 1.8.1.2). Catalysed by sulfite reductase (NADPH) flavoprotein alpha-component: L2Y96_17040.
* 3-(Methylthio)propanoyl-CoA => 3-(Methylthio)acryloyl-CoA. 3-(Methylthio)propanoyl-CoA + Acceptor <=> 3-(Methylthio)acryloyl-CoA + Reduced acceptor (R11130, EC 1.3.99.41). Catalysed by 3-(methylsulfanyl)propanoyl-CoA dehydrogenase: L2Y96_17750.
* 3'-Phosphoadenylyl sulfate => Adenylyl sulfate. 3'-Phosphoadenylyl sulfate + H2O <=> Adenylyl sulfate + Orthophosphate (R00508, EC 3.1.3.7). Catalysed by 3'(2'), 5'-bisphosphate nucleotidase: cysQ (L2Y96_17550).
* O-Succinyl-L-homoserine + Hydrogen sulfide => Succinate + L-Homocysteine. O-Succinyl-L-homoserine + Hydrogen sulfide <=> L-Homocysteine + Succinate (R01288, EC 2.5.1.48). Catalysed by cystathionine gamma-synthase: metB (L2Y96_17190).
* Thiosulfate => Sulfite. Thiosulfate + Cyanide ion <=> Sulfite + Thiocyanate (R01931, EC 2.8.1.1). Catalysed by thiosulfate/3-mercaptopyruvate sulfurtransferase: L2Y96_05825.
* L-Homoserine => O-Succinyl-L-homoserine. Succinyl-CoA + L-Homoserine <=> CoA + O-Succinyl-L-homoserine (R01777, EC 2.3.1.46). Catalysed by homoserine O-acetyltransferase/O-succinyltransferase: L2Y96_09620, L2Y96_17195.
* Alkanesulfonate => Sulfite. Alkanesulfonate + Reduced FMN + Oxygen <=> Aldehyde + FMN + Sulfite + H2O (R07210, EC 1.14.14.5). Catalysed by FMN reductase: msuE (L2Y96_01845).
* Methanesulfonic acid => Sulfite. Methanesulfonic acid + Reduced FMN + Oxygen <=> FMN + Sulfite + H2O + Formaldehyde (R10206, EC 1.14.14.34, 1.14.14.5). Catalysed by FMN reductase: msuE.

[Other genes on the map]
* L2Y96_11960: sulfate ABC transporter substrate-binding protein [K23163]
* cysT (L2Y96_11965): sulfate ABC transporter permease subunit CysT [K02046]
* cysW (L2Y96_11970): sulfate ABC transporter permease subunit CysW [K02047]
* L2Y96_11975: TOBE-like domain-containing protein [K02045; EC 7.3.2.3]

[Modules complete in this genome]
* Cysteine biosynthesis, serine => cysteine (M00021)
